A KEGG organism pathway
Organism: Elizabethkingia ursingii (Prokaryotes > Bacteria > Bacteroidota > Elizabethkingia)
The steps and any description are KEGG's general ones. This genome's genes are matched to them by orthology.

Reaction sequence 1 (genes listed for only part of it)
1) L-Glutamate => L-Glutamyl-tRNA(Glu). Reaction R05578. No gene is listed for this step.
2) L-Glutamyl-tRNA(Glu) => (S)-4-Amino-5-oxopentanoate. L-Glutamyl-tRNA(Glu) + NADPH + H+ <=> (S)-4-Amino-5-oxopentanoate + tRNA(Glu) + NADP+ (R04109, EC 1.2.1.70). Catalysed by glutamyl-tRNA reductase: BBD34_09040.
3) (S)-4-Amino-5-oxopentanoate => 5-Aminolevulinate. 5-Aminolevulinate <=> (S)-4-Amino-5-oxopentanoate (R02272, EC 5.4.3.8). Catalysed by glutamate-1-semialdehyde 2,1-aminomutase: BBD34_12650.
4) 5-Aminolevulinate => Porphobilinogen. 2 5-Aminolevulinate <=> Porphobilinogen + 2 H2O (R00036, EC 4.2.1.24). Catalysed by porphobilinogen synthase: BBD34_12395.
5) Porphobilinogen => Hydroxymethylbilane. 4 Porphobilinogen + H2O <=> Hydroxymethylbilane + 4 Ammonia (R00084, EC 2.5.1.61). Catalysed by hydroxymethylbilane synthase: BBD34_09045.
6) Hydroxymethylbilane => Uroporphyrinogen III. Hydroxymethylbilane <=> Uroporphyrinogen III + H2O (R03165, EC 4.2.1.75). Catalysed by uroporphyrinogen-III synthase: BBD34_09050, BBD34_10215.
7) Uroporphyrinogen III => Coproporphyrinogen III. Uroporphyrinogen III <=> Coproporphyrinogen III + 4 CO2 (R03197, EC 4.1.1.37). Catalysed by uroporphyrinogen decarboxylase: BBD34_09055.
8) Coproporphyrinogen III => Protoporphyrinogen IX. Coproporphyrinogen III + 2 S-Adenosyl-L-methionine <=> Protoporphyrinogen IX + 2 CO2 + 2 L-Methionine + 2 5'-Deoxyadenosine (R06895, EC 1.3.98.3). Catalysed by oxygen-independent coproporphyrinogen III oxidase: BBD34_19120.
9) Protoporphyrinogen IX => Protoporphyrin. Protoporphyrinogen IX + 3 Acceptor <=> Protoporphyrin + 3 Reduced acceptor (R12605, EC 1.3.99.-). Catalysed by protoporphyrinogen IX oxidase: BBD34_16075.
10) Protoporphyrin => Heme. Protoporphyrin + Fe2+ <=> Heme + 2 H+ (R00310, EC 4.98.1.1). Catalysed by protoporphyrin/coproporphyrin ferrochelatase: BBD34_11395.

Further reactions
- Cob(II)yrinate a,c diamide => Adenosyl cobyrinate a,c diamide. 2 ATP + 2 Cob(II)yrinate a,c diamide + [Reduced NADPH---hemoprotein reductase] <=> 2 Triphosphate + 2 Adenosyl cobyrinate a,c diamide + [Oxidized NADPH---hemoprotein reductase] (R12184, EC 2.5.1.17). Catalysed by cob(I)alamin adenosyltransferase: BBD34_05815.
- Coproporphyrin III => Fe-coproporphyrin III. Fe-coproporphyrin III + 2 H+ <=> Coproporphyrin III + Fe2+ (R11329, EC 4.99.1.9). Catalysed by protoporphyrin/coproporphyrin ferrochelatase: BBD34_11395.
- Cob(I)yrinate a,c diamide => Adenosyl cobyrinate a,c diamide. Cob(I)yrinate a,c diamide + ATP <=> Adenosyl cobyrinate a,c diamide + Triphosphate (R05220, EC 2.5.1.17). Catalysed by cob(I)alamin adenosyltransferase: BBD34_05815.
- Uroporphyrinogen I => Coproporphyrinogen I. Uroporphyrinogen I <=> Coproporphyrinogen I + 4 CO2 (R04972, EC 4.1.1.37). Catalysed by uroporphyrinogen decarboxylase: BBD34_09055.
- Cob(I)alamin => Cobamide coenzyme. ATP + Cob(I)alamin <=> Triphosphate + Cobamide coenzyme (R01492, EC 2.5.1.17). Catalysed by cob(I)alamin adenosyltransferase: BBD34_05815.
- Cobinamide => Adenosyl cobinamide. ATP + Cobinamide <=> Triphosphate + Adenosyl cobinamide (R07268, EC 2.5.1.17). Catalysed by cob(I)alamin adenosyltransferase: BBD34_05815.

Name of this pathway: Porphyrin metabolism - Elizabethkingia ursingii
KEGG pathway ego00860
Class: Metabolism > Metabolism of cofactors and vitamins
